Organism: Bartonella bovis 91-4. Proteins placed by automatic annotation (unreviewed entries).

Sub-pathway: phosphatidylethanolamine from CDP-diacylglycerol
Step 2 of 2: phosphatidylserine decarboxylase (EC 4.1.1.65). Genes: psdA (BBbe_04490, N6UI69)
  a 1,2-diacyl-sn-glycero-3-phospho-L-serine + H(+) = a 1,2-diacyl-sn-glycero-3-phosphoethanolamine + CO2 [RHEA:20828]

Pathway: phosphatidylethanolamine biosynthesis (phospholipid metabolism) in Bartonella bovis 91-4.
